2710587.3 (emmamglass/ProbioticsAndWomensHealth): Drug metabolism - other enzymes
Organism: Pseudomonas iridis
13 reactions and 11 genes.
The model file names no subsystems; reactions are grouped by the subsystem or pathway that their identifiers have in BiGG, VMH, KEGG or MetaCyc, so a group may be only a fragment of its pathway.
Gene identifiers with a prefix, such as pman:OU5_4467, appear to be sequence matches in KEGG and can belong to other species.

1. 6-Methylthiopurine 5'-Monophosphate Ribonucleotide:Diphosphate Phospho-D-Ribosyltransferase, EC 2.4.2.8
   PRPP + 6-Methylmercaptopurine <-> 6-Methylthioinosine-5'-monophosphate + PPi + H+  (cytosol)
   Genes: pman:OU5_4467

2. S-Adenosyl-L-Methionine:6-Thioinosine 5'-Monophosphate S-Methyltransferase, EC 2.1.1.67
   S-Adenosyl-L-methionine + 6-Thioinosine 5'-monophosphate <-> S-Adenosyl-homocysteine + H+ + 6-Methylthioinosine-5'-monophosphate  (cytosol)
   Genes: pfo:Pfl01_3985

3. S-Adenosyl-L-Methionine:6-Thioguanosine Monophosphate S-Methyltransferase, EC 2.1.1.67
   S-Adenosyl-L-methionine + 6-Thioguanosine monophosphate <-> 6-Methylthioguanosine monophosphate + S-Adenosyl-homocysteine + H+  (cytosol)
   Genes: pfo:Pfl01_3985

4. 6-Thioinosine 5'-Monophosphate:Diphosphate Phospho-D-Ribosyltransferase, EC 2.4.2.8
   Mercaptopurine + PRPP <-> 6-Thioinosine 5'-monophosphate + PPi + H+  (cytosol)
   Genes: pman:OU5_4467

5. 6-thioinosine 5'-monophosphate:NAD+ oxidoreductase, EC 1.1.1.205
   H2O + NAD + 6-Thioinosine 5'-monophosphate <-> 6-Thioxanthine 5'-monophosphate + NADH + H+  (cytosol)
   Genes: stq:Spith_1026 or pbc:CD58_05540 or mmil:sm9_1399

6. 6-Thioxanthine 5'-Monophosphate:L-Glutamine Amido-Ligase (Amp-Forming), EC 6.3.5.2
   6-Thioxanthine 5'-monophosphate + H2O + ATP + L-Glutamine <-> 6-Thioguanosine monophosphate + PPi + AMP + L-Glutamate + 3 H+  (cytosol)
   Genes: pkr:AYO71_24870 or ftu:FTT_0909

7. 6-Thioguanosine Monophosphate:Diphosphate Phospho-D-Ribosyltransferase, EC 2.4.2.8
   Thioguanine + PRPP <-> 6-Thioguanosine monophosphate + PPi + H+  (cytosol)
   Genes: pman:OU5_4467

8. 5,6-dihydro-5-fluorouracil amidohydrolase, EC 3.5.2.2
   5-Fluorodihydrouracil + H2O <-> 2-Fluoro-3-ureidopropionic acid + H+  (cytosol)
   Genes: pkr:AYO71_18775

9. alpha-fluoro-beta-ureidopropionic acid amidohydrolase, EC 3.5.1.6
   2-Fluoro-3-ureidopropionic acid + H2O + 2 H+ -> alpha-Fluoro-beta-alanine + CO2 + NH3  (cytosol)
   Genes: pbj:VN24_09585

10. ATP:5-fluorouridine 5'-phosphotransferase, EC 2.7.1.48
   5-Fluorouridine + ATP <-> 5-Fluorouridine monophosphate + ADP + H+  (cytosol)
   Genes: djj:COP05_03410

11. S-Adenosyl-L-methionine:thiopurine S-methyltransferase, EC 2.1.1.67
   Thiopurine + S-Adenosyl-L-methionine -> Thiopurine S-methylether + S-Adenosyl-homocysteine + H+  (cytosol)
   Genes: pfo:Pfl01_3985

12. acetyl-CoA:acetylhydrazine N-acetyltransferase, EC 2.3.1.5
   Acetylhydrazine + Acetyl-CoA -> Diacetylhydrazine + CoA  (cytosol)
   Genes: adi:B5T_00427

13. acetyl-CoA: isoniazid N-acetyltransferase, EC 2.3.1.5
   Isoniazid + Acetyl-CoA -> N-Acetylisoniazid + CoA  (cytosol)
   Genes: adi:B5T_00427

Genes: pbj:VN24_09585, pman:OU5_4467, pkr:AYO71_18775, pkr:AYO71_24870, ftu:FTT_0909, djj:COP05_03410, stq:Spith_1026, pbc:CD58_05540, mmil:sm9_1399, pfo:Pfl01_3985, adi:B5T_00427